One subsystem of Gut microbiome atlas model msp_0961, a genome-scale metabolic model of unclassified Clostridiales 2 (metagenomic species pangenome msp_0961): 5 reactions.
The model file names no subsystems; reactions are grouped by the subsystem or pathway that their identifiers have in BiGG, VMH, KEGG or MetaCyc, so a group may be only a fragment of its pathway.

1. butyraldehyde:NAD+ oxidoreductase (CoA-acetylating), EC 1.2.1.10, 1.2.1.57
   NAD + CoA + Butanal -> NADH + H+ + Butyryl-CoA  (cytosol)

2. 4-Hydroxybutanoate:NAD+ oxidoreductase, EC 1.1.1.61
   NADH + H+ + 4-Oxobutanoate -> NAD + 4-Hydroxybutanoate  (cytosol)

3. acetyl-CoA: 4-hydroxybutanoate CoA transferase, EC 2.8.3.-
   Acetyl-CoA + 4-Hydroxybutanoate <-> Acetate + 4-Hydroxybutyryl-CoA  (cytosol)

4. 4-hydroxybutyryl-CoA dehydratase, EC 4.2.1.120
   4-Hydroxybutyryl-CoA <-> H2O + 3-Butenoyl-CoA  (cytosol)

5. Vinylacetyl-CoA delta3-delta2-isomerase, EC 5.3.3.3
   3-Butenoyl-CoA <-> Crotonyl-CoA  (cytosol)

Subsystem: Butanoate metabolism